Organism: Lachnellula subtilissima. Proteins placed by automatic annotation (unreviewed entries).

Other members. Genes: xynA (LSUB1_G003252, A0A8H8RVF4), xlnB (LSUB1_G000127, A0A8H8S1H2)

Pathway: xylan degradation (glycan degradation) in Lachnellula subtilissima.
